206043.3 (emmamglass/ProbioticsAndWomensHealth): Limonene and pinene degradation
Organism: Actinomyces oricola
5 reactions and 4 genes.
The model file names no subsystems; reactions are grouped by the subsystem or pathway that their identifiers have in BiGG, VMH, KEGG or MetaCyc, so a group may be only a fragment of its pathway.
Gene identifiers with a prefix, such as pmob:HG718_09215, appear to be sequence matches in KEGG and can belong to other species.

1. 4-isopropenyl-7-methyloxepan-2-one lactonohydrolase (rxn14136_c), EC 3.1.1.83
   (4S,7R)-4-Isopropenyl-7-methyl-2-oxo-oxepanone + H2O -> (3S)-6-Hydroxy-3-isopropenyl-heptanoate + H+  (cytosol)
   Genes: pmob:HG718_09215 or cfus:CYFUS_004828 or kphy:AOZ06_24390

2. limonene,NADPH:oxygen oxidoreductase (rxn16230_c), EC 1.14.13.107
   (+)-Limonene + NADPH + O2 + H+ -> Limonene oxide + H2O + NADP  (cytosol)
   Genes: amyb:BKN51_26440

3. (S)-limonene,NADH:oxygen oxidoreductase (rxn16222_c), EC 1.14.13.107
   Limonene + NADH + O2 + H+ -> (4S)-Limonene-1,2-epoxide + H2O + NAD  (cytosol)
   Genes: amyb:BKN51_26440

4. Limonene 1,2-Monooxygenase (rxn04264_c), EC 1.14.13.107
   NADH + O2 + H+ + (+)-Limonene -> H2O + NAD + Limonene oxide  (cytosol)
   Genes: amyb:BKN51_26440

5. (S)-limonene,NADPH:oxygen oxidoreductase (rxn16226_c), EC 1.14.13.107
   NADPH + O2 + H+ + Limonene -> H2O + NADP + (4S)-Limonene-1,2-epoxide  (cytosol)
   Genes: amyb:BKN51_26440

Genes: pmob:HG718_09215, cfus:CYFUS_004828, kphy:AOZ06_24390, amyb:BKN51_26440